# RNA biosynthesis > transcriptional regulation > C2C2 transcription factor superfamily > transcription factor (YABBY)

Organism: Brachypodium distachyon
Source: MapMan bin assignment (PLAZA 5.0)

Genes assigned to this bin (8):
- LOC100822565 (protein YABBY 3)
- LOC100825052 (protein YABBY 7)
- LOC100826382 (protein YABBY 6)
- LOC100827245 (protein YABBY 2)
- LOC100831851 (protein YABBY 4)
- LOC100834134 (protein DROOPING LEAF)
- LOC100837815 (protein YABBY 1)
- LOC100845555 (protein YABBY 5)

Identifier: 15.5.1.4
Parent bin: RNA biosynthesis > transcriptional regulation > C2C2 transcription factor superfamily
